Translation factors in Abyssibius alkaniclasticus 960558

Genome GCF_020447305.1 (Alphaproteobacteria); 11 of 21 orthologous groups present.

- TufA, Translation elongation factor EF-Tu, a GTPase (COG0050): LGT41_RS06795 (WP_274129365.1, 391 aa)
- Pth, Peptidyl-tRNA hydrolase (COG0193; EC 3.1.1.29): LGT41_RS06740 (WP_274129354.1, 229 aa)
  an N-acyl-L-alpha-aminoacyl-tRNA + H2O = an N-acyl-L-amino acid + a tRNA + H(+)
- PrfA, Protein chain release factor RF1 (COG0216): LGT41_RS12420 (WP_274127200.1, 351 aa)
- Efp, Translation elongation factor P (EF-P)/translation initiation factor 5A (eIF-5A) (COG0231): LGT41_RS14770 (WP_274127682.1, 187 aa)
- Tsf, Translation elongation factor EF-Ts (COG0264): LGT41_RS13090 (WP_274127347.1, 291 aa)
- InfC, Translation initiation factor IF-3 (COG0290): LGT41_RS13915 (WP_274129737.1, 152 aa)
- InfA, Translation initiation factor IF-1 (COG0361): LGT41_RS14450 (WP_274127621.1, 72 aa)
- FusA, Translation elongation factor EF-G, a GTPase (COG0480): LGT41_RS06950 (WP_274129390.1, 707 aa)
- InfB, Translation initiation factor IF-2, a GTPase (COG0532): LGT41_RS04145 (WP_274128790.1, 830 aa)
- PrfB, Protein chain release factor PrfB (COG1186): LGT41_RS05945 (WP_274129196.1, 140 aa), LGT41_RS12810 (WP_274127284.1, 375 aa)
- PrfC, Peptide chain release factor RF-3 (COG4108): LGT41_RS12320 (WP_274127181.1, 535 aa)
Not found in this genome: SUI1 (COG0023), SUI2 (COG1093), GCD2 (COG1184), eRF1 (COG1503), GCD7 (COG1601), TIF6 (COG1976), EFB1 (COG2092), SelB (COG3276), TEF1 (COG5256), GCD11 (COG5257)
